One subsystem of EMBL GEMs Litorimicrobium taeanense DSM 22007, a genome-scale metabolic model of Litorimicrobium taeanense DSM 22007: 3 reactions and 3 genes.
The model file names no subsystems; reactions are grouped by the subsystem or pathway that their identifiers have in BiGG, VMH, KEGG or MetaCyc, so a group may be only a fragment of its pathway.

reaction | equation | compartment | EC | gene rule | PMID
HSDx | L-Homoserine + NAD+ ⇌ L-Aspartate 4-semialdehyde + H+ + NADH | cytosol | 1.1.1.3 | WP_090270980.1 | -
L-allo-Threonine Aldolase | L-Allo-threonine → Acetaldehyde + Glycine | cytosol | 4.1.2.5 | WP_090269467.1 or WP_090270456.1 | -
Threonine aldolase | L-Threonine → Acetaldehyde + Glycine | cytosol | 4.1.2.5 | WP_090269467.1 or WP_090270456.1 | -

Genes: WP_090270980.1, WP_090269467.1, WP_090270456.1

Subsystem: Glycine, serine, alanine, and threonine metabolism